Protoheme biosynthesis in Corynebacterium timonense

Class: Porphyrin-containing compound metabolism. Proteins placed by automatic annotation (unreviewed entries).

Member: coproporphyrinogen III oxidase (coproporphyrin-forming) (EC 1.3.3.15). Genes: SAMN04488539_1904 (A0A1H1T5M7)
  coproporphyrinogen III + 3 O2 = coproporphyrin III + 3 H2O2 [RHEA:43436]
Member: coproporphyrin ferrochelatase (EC 4.99.1.9). Genes: cpfC (SAMN04488539_0912, A0A1H1P2E6)
  Fe-coproporphyrin III + 2 H(+) = coproporphyrin III + Fe(2+) [RHEA:49572]
